Organism: Allofrancisella guangzhouensis 08HL01032, genome GCF_000815225.1 (Gammaproteobacteria); 15 of 20 orthologous groups of one pathway present.

- PurF, Glutamine phosphoribosylpyrophosphate amidotransferase (COG0034; EC 2.4.2.14): SD28_RS01810 (WP_039123446.1, 495 aa)
- PurD, Phosphoribosylamine-glycine ligase (COG0151; EC 6.3.4.13): SD28_RS00040 (WP_039122876.1, 770 aa)
- PurN, Folate-dependent phosphoribosylglycinamide formyltransferase (COG0299; EC 2.1.2.2): SD28_RS00035 (WP_039122874.1, 196 aa)
- PurL1, Phosphoribosylformylglycinamidine (FGAM) synthase, synthetase domain (COG0046; EC 6.3.5.3): SD28_RS01815 (WP_039123447.1, 1310 aa)
- PurL2, Phosphoribosylformylglycinamidine (FGAM) synthase, glutamine amidotransferase domain (COG0047; EC 6.3.5.3): SD28_RS01815 (WP_039123447.1, 1310 aa)
- PurM, Phosphoribosylaminoimidazole (AIR) synthetase (COG0150; EC 6.3.3.1): SD28_RS00045 (WP_039122878.1, 347 aa)
- PurK, Phosphoribosylaminoimidazole carboxylase (NCAIR synthetase) (COG0026; EC 6.3.4.18): SD28_RS00025 (WP_039122873.1, 365 aa)
- PurE, Phosphoribosylcarboxyaminoimidazole (NCAIR) mutase (COG0041; EC 5.4.99.18): SD28_RS00030 (WP_039125649.1, 163 aa)
- PurC, Phosphoribosylaminoimidazole-succinocarboxamide (SAICAR) synthase (COG0152; EC 6.3.2.6): SD28_RS00040 (WP_039122876.1, 770 aa)
- PurB, Adenylosuccinate lyase (COG0015; EC 4.3.2.2): SD28_RS01820 (WP_039123448.1, 432 aa)
- PurH, Phosphoribosylaminoimidazolecarboxamide formyltransferase (AICAR transformylase) (COG0138; EC 2.1.2.3): SD28_RS02130 (WP_039123500.1, 515 aa)
- PurA, Adenylosuccinate synthase (COG0104; EC 6.3.4.4): SD28_RS02140 (WP_039123502.1, 426 aa)
- GuaB, IMP dehydrogenase/GMP reductase (COG0516; EC 1.1.1.205): SD28_RS06190 (WP_039125126.1, 486 aa)
- GuaA1, GMP synthase, glutamine amidotransferase domain (COG0518; EC 6.3.5.2): SD28_RS05170 (WP_039124784.1, 516 aa), SD28_RS07675 (WP_039125630.1, 235 aa)
- GuaA2, GMP synthase, PP-ATPase domain/subunit (COG0519; EC 6.3.5.2): SD28_RS05170 (WP_039124784.1, 516 aa)
Not found in this genome: PurT (COG0027), PurU (COG0788), PurS (COG1828), PurP (COG1759), PurO (COG3363)

Pathway or system: Purine biosynthesis.
